Pathway: Methane metabolism - Chitinophaga filiformis
KEGG pathway cfil00680
Organism: Chitinophaga filiformis (Prokaryotes > Bacteria > Bacteroidota > Chitinophaga)
Derived from the reference map by orthology, which does not show that the pathway is active here.
Class: Metabolism > Energy metabolism

Formaldehyde assimilation, serine pathway (module M00346, partly present):
(1) Glycine => L-Serine. 5,10-Methylenetetrahydrofolate + Glycine + H2O <=> Tetrahydrofolate + L-Serine (R00945, EC 2.1.2.1). Catalysed by glycine hydroxymethyltransferase: MYF79_32345.
(2) L-Serine => Hydroxypyruvate. Reaction R00588. No gene is listed for this step.
(3) Hydroxypyruvate => D-Glycerate. Reaction R01388. No gene is listed for this step.
(4) D-Glycerate => 2-Phospho-D-glycerate. D-Glycerate + ATP <=> 2-Phospho-D-glycerate + ADP (R08572, EC 2.7.1.165). Catalysed by glycerate 2-kinase: MYF79_07530.
(5) 2-Phospho-D-glycerate <=> Phosphoenolpyruvate. 2-Phospho-D-glycerate <=> Phosphoenolpyruvate + H2O (R00658, EC 4.2.1.11). Catalysed by enolase 1/2/3: eno (MYF79_05840).
(6) Phosphoenolpyruvate => Oxaloacetate. Orthophosphate + Oxaloacetate <=> H2O + Phosphoenolpyruvate + CO2 (R00345, EC 4.1.1.31). Catalysed by phosphoenolpyruvate carboxylase: MYF79_07380.
(7) Oxaloacetate => (S)-Malate. (S)-Malate + NAD+ <=> Oxaloacetate + NADH + H+ (R00342, EC 1.1.1.37). Catalysed by malate dehydrogenase: mdh (MYF79_08345).
(8) (S)-Malate => L-Malyl-CoA. Reaction R01256. No gene is listed for this step.
(9) L-Malyl-CoA => Glyoxylate. Reaction R00473. No gene is listed for this step.
(10) Glyoxylate => Glycine. Reaction R00588. No gene is listed for this step.

Coenzyme M biosynthesis (module M00358, partly present):
(1) Phosphoenolpyruvate => (2R)-O-Phospho-3-sulfolactate. (2R)-O-Phospho-3-sulfolactate <=> Sulfite + Phosphoenolpyruvate (R07476, EC 4.4.1.19). Catalysed by phosphosulfolactate synthase: MYF79_23445, MYF79_08415.
(2) (2R)-O-Phospho-3-sulfolactate => (2R)-3-Sulfolactate. (2R)-O-Phospho-3-sulfolactate + H2O <=> (2R)-3-Sulfolactate + Orthophosphate (R05789, EC 3.1.3.71). Catalysed by 2-phosphosulfolactate phosphatase: MYF79_03055.
(3) (2R)-3-Sulfolactate => 3-Sulfopyruvate. (2R)-3-Sulfolactate + NAD+ <=> 3-Sulfopyruvate + NADH + H+ (R07136, EC 1.1.1.337, 1.1.1.37). Catalysed by malate dehydrogenase: mdh; L-2-hydroxycarboxylate dehydrogenase (NAD+): MYF79_30070.
(4) 3-Sulfopyruvate => Sulfoacetaldehyde. Reaction R05774. No gene is listed for this step.
(5) Sulfoacetaldehyde => Coenzyme M. Reaction R09153. No gene is listed for this step.

Serine biosynthesis, glycerate-3P => serine (module M00020, partly present):
(1) 3-Phospho-D-glycerate => 3-Phosphonooxypyruvate. 3-Phospho-D-glycerate + NAD+ <=> 3-Phosphonooxypyruvate + NADH + H+ (R01513, EC 1.1.1.95). Catalysed by D-3-phosphoglycerate dehydrogenase / 2-oxoglutarate reductase: serA (MYF79_19115), MYF79_06235.
(2) 3-Phosphonooxypyruvate => O-Phospho-L-serine. O-Phospho-L-serine + 2-Oxoglutarate <=> 3-Phosphonooxypyruvate + L-Glutamate (R04173, EC 2.6.1.52). Catalysed by phosphoserine aminotransferase: serC (MYF79_05725).
(3) O-Phospho-L-serine => L-Serine. Reaction R00582. No gene is listed for this step.

Formaldehyde assimilation, xylulose monophosphate pathway (module M00344, partly present):
(1) Formaldehyde => Glycerone. Reaction R01440. No gene is listed for this step.
(2) Glycerone => Glycerone phosphate. Reaction R01011. No gene is listed for this step.
(3) Glycerone phosphate <=> D-Fructose 1,6-bisphosphate. D-Fructose 1,6-bisphosphate <=> Glycerone phosphate + D-Glyceraldehyde 3-phosphate (R01068, EC 4.1.2.13). Catalysed by fructose-bisphosphate aldolase, class II: fbaA (MYF79_19550); fructose-bisphosphate aldolase, class I: MYF79_16920.
(4) D-Fructose 1,6-bisphosphate => D-Fructose 6-phosphate. D-Fructose 1,6-bisphosphate + H2O <=> D-Fructose 6-phosphate + Orthophosphate (R00762, EC 3.1.3.11). Catalysed by fructose-1,6-bisphosphatase I: fbp (MYF79_22405).

Further reactions:
Coenzyme M 7-mercaptoheptanoylthreonine-phosphate heterodisulfide => Coenzyme B + Coenzyme M. Coenzyme M 7-mercaptoheptanoylthreonine-phosphate heterodisulfide + Dihydromethanophenazine <=> Coenzyme B + Coenzyme M + Methanophenazine (R04540, EC 1.8.98.1). Catalysed by heterodisulfide reductase subunit D: MYF79_25515.
Acetate <=> Acetyl phosphate. ATP + Acetate <=> ADP + Acetyl phosphate (R00315, EC 2.7.2.1). Catalysed by acetate kinase: MYF79_27680.
Acetate <=> Acetyl-CoA. ATP + Acetate + CoA <=> AMP + Diphosphate + Acetyl-CoA (R00235, EC 6.2.1.1). Catalysed by acetyl-CoA synthetase: acs (MYF79_04575).
D-Fructose 6-phosphate => D-Fructose 1,6-bisphosphate. ATP + D-Fructose 6-phosphate <=> ADP + D-Fructose 1,6-bisphosphate (R00756, EC 2.7.1.11). Catalysed by 6-phosphofructokinase 1: pfkA (MYF79_11455); 6-phosphofructokinase 2: MYF79_15695.
L-Serine => 5,10-Methylenetetrahydromethanopterin. L-Serine + 5,6,7,8-Tetrahydromethanopterin <=> 5,10-Methylenetetrahydromethanopterin + Glycine + H2O (R09099, EC 2.1.2.1). Catalysed by glycine hydroxymethyltransferase: MYF79_32345.
2-Phospho-D-glycerate <=> 3-Phospho-D-glycerate (R01518, EC 5.4.2.12). Catalysed by 2,3-bisphosphoglycerate-independent phosphoglycerate mutase: gpmI (MYF79_02450).
Pyruvate => Phosphoenolpyruvate. ATP + Pyruvate + H2O <=> AMP + Phosphoenolpyruvate + Orthophosphate (R00199, EC 2.7.9.2). Catalysed by pyruvate, water dikinase: ppsA (MYF79_15635), ppsA (MYF79_00960).
S-(Hydroxymethyl)glutathione => S-Formylglutathione. S-(Hydroxymethyl)glutathione + NAD+ <=> S-Formylglutathione + NADH + H+ (R06983, EC 1.1.1.284). Catalysed by S-(hydroxymethyl)glutathione dehydrogenase / alcohol dehydrogenase: MYF79_14760.
